# Degradation of flavonoids - Devosia polycyclovorans
KEGG pathway dpv00946
Organism: Devosia polycyclovorans (Prokaryotes > Bacteria > Alphaproteobacteria > Devosia)
Derived from the reference map by orthology, which does not show that the pathway is active here.
Class: Metabolism > Biosynthesis of other secondary metabolites

Reactions:
  Daidzin => Daidzein. Daidzin + H2O <=> Daidzein + beta-D-Glucose (R13051, EC 3.2.1.21). Catalysed by beta-glucosidase: ACE4RL_14510; beta-glucosidase: ACE4RL_16985.
  Genistin => Genistein. Genistin + H2O <=> Genistein + beta-D-Glucose (R13052, EC 3.2.1.21). Catalysed by beta-glucosidase: ACE4RL_14510; beta-glucosidase: ACE4RL_16985.
  Rutin => Isoquercitrin. Rutin + H2O <=> Isoquercitrin + beta-L-Rhamnose (R13063, EC 3.2.1.40). Catalysed by alpha-L-rhamnosidase: ACE4RL_06635.
  Isoquercitrin => Quercetin. Isoquercitrin + H2O <=> Quercetin + beta-D-Glucose (R13065, EC 3.2.1.21). Catalysed by beta-glucosidase: ACE4RL_14510; beta-glucosidase: ACE4RL_16985.
  Naringin => Naringenin 7-O-beta-D-glucoside. Naringin + H2O <=> Naringenin 7-O-beta-D-glucoside + beta-L-Rhamnose (R13064, EC 3.2.1.40). Catalysed by alpha-L-rhamnosidase: ACE4RL_06635.
  Naringenin 7-O-beta-D-glucoside => Naringenin. Naringenin 7-O-beta-D-glucoside + H2O <=> Naringenin + beta-D-Glucose (R13081, EC 3.2.1.21). Catalysed by beta-glucosidase: ACE4RL_14510; beta-glucosidase: ACE4RL_16985.
